Gluconeogenesis in Aurantiacibacter gangjinensis

Class: Carbohydrate biosynthesis. Proteins placed by automatic annotation (unreviewed entries).

Member: glucose-6-phosphate isomerase (EC 5.3.1.9). Genes: pgi (AAW01_03475, A0A0G9MR34)
  alpha-D-glucose 6-phosphate = beta-D-fructose 6-phosphate [RHEA:11816]
Member: triose-phosphate isomerase (EC 5.3.1.1). Genes: tpiA (AAW01_02765, A0A0G9MQE0)
  D-glyceraldehyde 3-phosphate = dihydroxyacetone phosphate [RHEA:18585]
Member: phosphoenolpyruvate carboxykinase (ATP) (EC 4.1.1.49). Genes: pckA (AAW01_04715, A0A0G9MRT5)
  oxaloacetate + ATP = phosphoenolpyruvate + ADP + CO2 [RHEA:18617]
